One subsystem of AGORA2 Granulicatella elegans ATCC 700633, a genome-scale metabolic model of Granulicatella elegans ATCC 700633, version 2.01: 6 reactions and 4 genes.
Reactions are grouped by the subsystem they have in other AGORA2 strains.

reaction | equation | compartment | EC | gene rule | PMID
1-deoxy-D-xylulose reductoisomerase | 1-deoxy-D-xylulose 5-phosphate + H+ + NADPH → 2-C-methyl-D-erythritol 4-phosphate + NADP+ | cytoplasm | 1.1.1.267 | - | -
2-C-methyl-D-erythritol 4-phosphate cytidylyltransferase | 2-C-methyl-D-erythritol 4-phosphate + CTP + H+ → 4-(cytidine 5-diphospho)-2-C-methyl-D-erythritol + Diphosphate | cytoplasm | 2.7.7.60 | g.2649.peg.139 | -
geranylgeranyltranstransferase | 2-trans,6-trans,10-trans-geranylgeranyl diphosphate(3-) + Isopentenyl diphosphate → all-trans-Pentaprenyl diphosphate + Diphosphate | cytoplasm | 2.5.1.81 | g.2649.peg.1191 or g.2649.peg.199 or g.2649.peg.874 | -
trans-pentaprenyltranstransferase | Isopentenyl diphosphate + all-trans-Pentaprenyl diphosphate → all-trans-Hexaprenyl diphosphate + Diphosphate | cytoplasm | 2.5.1.90 | g.2649.peg.1191 or g.2649.peg.199 or g.2649.peg.874 | -
trans-hexaprenyltranstransferase | all-trans-Hexaprenyl diphosphate + Isopentenyl diphosphate → all-trans-Heptaprenyl diphosphate + Diphosphate | cytoplasm | 2.5.1.30 | g.2649.peg.1191 or (g.2649.peg.199 and g.2649.peg.874) | -
all-trans-Heptaprenyltransferase | all-trans-Heptaprenyl diphosphate + Isopentenyl diphosphate → all-trans-Octaprenyl diphosphate + Diphosphate | cytoplasm | 2.5.1.90 | g.2649.peg.1191 | -

Subsystem: Terpenoid backbone biosynthesis